Organism: Sorangium cellulosum So ce56. Proteins placed by automatic annotation (unreviewed entries).

Other members. Genes: sce6916 (A9GXF9)

Pathway: protein glycosylation (protein modification) in Sorangium cellulosum So ce56.
